Glycerol degradation via glycerol kinase pathway in Diaporthe ampelina

Class: Polyol metabolism. Proteins placed by automatic annotation (unreviewed entries).

Other members. Genes: UCDDA912_g02030 (A0A0G2HT05), UCDDA912_g02184 (A0A0G2IDL4)
